Organism: Triticum urartu

Inferred computationally, by protein orthology, from the curated rice pathway; names of forms and residue numbers follow that pathway's proteins.

Steps (the source gives no order):

(1) RBOH generate superoxide from oxygen in plastid
Inputs: NADPH [plastid stroma] + 2 O2 [plastid]
Outputs: H+ [plastid stroma] + NADP+ [plastid stroma] + 2 O2.- [chloroplast]
Catalyst: RBOH / NADPH oxidase [chloroplast thylakoid membrane], superoxide-generating NAD(P)H oxidase activity (EC 1.6.3)
Where:
  O2.- = superoxide
  RBOH / NADPH oxidase = any of RBOHE, RBOHF
Leads on, in another pathway, to: Superoxide dismutase plastid

(2) RBOHs generate superoxide from oxygen during respiration in the mitochondria
Inputs: NADPH + 2 O2
Outputs: H+ + NADP+ + 2 O2.-
Location: mitochondrial matrix
Catalyst: RBOH / NADPH oxidases [mitochondrion], superoxide-generating NAD(P)H oxidase activity (EC 1.6.3)
Where:
  RBOH / NADPH oxidases = any of LOC125544653, LOC125525699, LOC125509259
Leads on, in another pathway, to: Superoxide dismutase mt

(3) RBOHs generate superoxide from oxygen in plasma membrane
Inputs: O2 + NADPH
Outputs: NADP+ + H+ + O2.-
Location: cytosol
Catalyst: LOC125508183 [plasma membrane], superoxide-generating NAD(P)H oxidase activity (EC 1.6.3)
Leads on, in another pathway, to: Superoxide dismutase cytosol

(4) Phosphorylation of RBOHH
Inputs: ATP [cytosol] + LOC125508183 [plasma membrane]
Outputs: ADP [cytosol] + phospho-TuG1812G0500001068.01 (LOC125508183) [plasma membrane]
Catalyst: CPK 5/13 [cytosol], obsolete calcium-dependent protein kinase activity
Where:
  phospho-TuG1812G0500001068.01 (LOC125508183): with phosphorylated residue
  CPK 5/13 = any of CPK13, CPK5

(5) peroxidase (ROS generating) activity in extracellular matrix
Inputs: 2 H2O + 2 phenoxyl radical of a phenolic donor
Outputs: H2O2 + 2 phenolic donor
Location: extracellular region
Where:
  phenoxyl radical of a phenolic donor = phenolic radical donor
Leads on, in another pathway, to: peroxidase (oxidase) activity in extracellular matrix

(6) Expression of peroxidases
Outputs: Class III peroxidase
Location: extracellular region
Activated by: EGT2TF complex [nucleoplasm]
Where:
  Class III peroxidase = any of LOC125522254, Homologues of OsPRX95
  Homologues of OsPRX95 = any of OsPRX95 (LOC125534036)
  EGT2TF complex = complex of 8 LOC125508218

Members (7): LOC125508183, LOC125508218, LOC125509259, LOC125522254, LOC125525699, LOC125534036, LOC125544653
Oryza sativa Japonica Group genes: CPK13, CPK5, RBOHE, RBOHF

Pathway: Generation of superoxide radicals
Plant Reactome R-TUR-9607185

Part of: Reactive oxygen species (ROS) homeostasis